Organism: Sorghum bicolor. PlantSEED functional roles with their genes and reactions; genes were assigned by protein similarity to curated Arabidopsis enzymes.

1-aminocyclopropane-1-carboxylate synthase (EC 4.4.1.14)
  genes: Sobic.001G105900, Sobic.003G033900, Sobic.006G187900
  S-Adenosyl-L-methionine <=> H+ + 5-Methylthioadenosine + 1-Aminocyclopropane-1-carboxylate
5'-methylthioadenosine nucleosidase (EC 3.2.2.16)
  genes: Sobic.007G193200
  H2O + 5-Methylthioadenosine <=> Adenine + 5-Methylthio-D-ribose
5-methylthioribose kinase (EC 2.7.1.100)
  genes: Sobic.006G259600, Sobic.006G259700
  ATP + 5-Methylthio-D-ribose <=> ADP + H+ + methylthioribose-1-phosphate
Methylthioribose-1-phosphate isomerase (EC 5.3.1.23)
  genes: Sobic.005G100800
  methylthioribose-1-phosphate <=> methylthioribulose-1-phosphate
Methylthioribulose-1-phosphate dehydratase (EC 4.2.1.109)
  genes: Sobic.005G110541
  methylthioribulose-1-phosphate => H2O + 2,3-diketo5-methylthio-1-phosphopentane
2,3-diketo-5-methylthiopentyl-1-phosphate enolase-phosphatase (EC 3.1.3.77)
  genes: Sobic.005G110541
  2,3-diketo5-methylthio-1-phosphopentane <=> 2-Hydroxy-3-keto-5-methylthiopentenyl-1-phosphate
  H2O + 2-Hydroxy-3-keto-5-methylthiopentenyl-1-phosphate => Phosphate + 1,2-dihydroxy-3-keto-5-methylthiopentene
1,2-dihydroxy-3-keto-5-methylthiopentene dioxygenase (EC 1.13.11.54)
  genes: Sobic.001G243100, Sobic.001G243200, Sobic.001G496300
  O2 + 1,2-dihydroxy-3-keto-5-methylthiopentene => Formate + 2 H+ + 4-methylthio 2-oxobutyrate
Adenosylhomocysteinase (EC 3.3.1.1)
  genes: Sobic.005G112800
  H2O + S-Adenosyl-homocysteine <=> Homocysteine + Adenosine
Homocysteine S-methyltransferase (EC 2.1.1.10)
  genes: Sobic.001G453100, Sobic.003G312300, Sobic.008G161700
  S-Adenosyl-L-methionine + Homocysteine <=> S-Adenosyl-homocysteine + L-Methionine + H+
  Homocysteine + S-Methyl-L-methionine <=> 2 L-Methionine + H+
S-adenosylmethionine synthetase (EC 2.5.1.6)
  genes: Sobic.003G140000, Sobic.003G151600, Sobic.009G033600
  H2O + ATP + L-Methionine => Phosphate + PPi + S-Adenosyl-L-methionine
Homoserine kinase (EC 2.7.1.39)
  genes: Sobic.004G357900
  ATP + L-Homoserine <=> ADP + H+ + O-Phospho-L-homoserine
Plant cystathionine gamma-synthase (EC 2.5.1.160)
  genes: Sobic.001G357300
  L-Cysteine + O-Phospho-L-homoserine => Phosphate + L-Cystathionine
Cystathionine beta-lyase (EC 4.4.1.8)
  genes: Sobic.010G059200
  H2O + L-Cystathionine <=> NH3 + Pyruvate + Homocysteine
5-methyltetrahydropteroyltriglutamate--homocysteine methyltransferase (EC 2.1.1.14)
  genes: Sobic.001G148900, Sobic.008G178800
  Homocysteine + 5-Methyltetrahydropteroyltri-L-glutamate => L-Methionine + tetrahydropteroyl tri-L-glutamate
  Homocysteine + 5-Methyltetrahydrofolate => L-Methionine + Tetrahydrofolate
Methionine S-methyltransferase (EC 2.1.1.12)
  genes: Sobic.009G003000
  S-Adenosyl-L-methionine + L-Methionine <=> S-Adenosyl-homocysteine + S-Methyl-L-methionine
Cysteine synthase (EC 2.5.1.47)
  genes: Sobic.003G110100, Sobic.006G016900, Sobic.006G077900, Sobic.008G179900
  Acetyl-CoA + L-Serine + H2S <=> CoA + Acetate + L-Cysteine
Serine acetyltransferase (EC 2.3.1.30)
  genes: Sobic.001G514800, Sobic.003G279500, Sobic.009G209200
  Acetyl-CoA + L-Serine + H2S <=> CoA + Acetate + L-Cysteine

PlantSEED subsystem: Methionine and cysteine metabolism.
Class: Amino acids
MetaCyc pathways covered: S-adenosyl-L-methionine cycle II; S-methyl-L-methionine cycle; L-methionine biosynthesis II (plants); homocysteine and cysteine interconversion